EMBL GEMs Spiroplasma chrysopicola DF 1: Arginine and proline metabolism
Organism: Spiroplasma chrysopicola DF 1
4 reactions and 3 genes.
The model file names no subsystems; reactions are grouped by the subsystem or pathway that their identifiers have in BiGG, VMH, KEGG or MetaCyc, so a group may be only a fragment of its pathway.

1. Aminopeptidase (pro-gly) (AMPTASEPG)
   H2O + L-Prolinylglycine -> Glycine + L-Proline  (cytosol)
   Genes: WP_016339239.1

2. Ornithine carbamoyltransferase (OCBT), EC 2.1.3.3
   Carbamoyl phosphate + Ornithine <-> L-Citrulline + H+ + Phosphate  (cytosol)
   Genes: WP_016338583.1

3. Succinate-semialdehyde dehydrogenase (NAD) (SSALx), EC 1.2.1.24
   H2O + NAD+ + Succinic semialdehyde -> 2 H+ + NADH + Succinate  (cytosol)
   Genes: WP_016338767.1

4. Succinate-semialdehyde dehydrogenase (NADP) (SSALy), EC 1.2.1.79
   H2O + NADP+ + Succinic semialdehyde -> 2 H+ + NADPH + Succinate  (cytosol)
   Genes: WP_016338767.1

Genes: WP_016339239.1, WP_016338583.1, WP_016338767.1